# Phenylalanine, tyrosine and tryptophan biosynthesis - Sulfurihydrogenibium azorense
KEGG pathway saf00400
Organism: Sulfurihydrogenibium azorense (Prokaryotes > Bacteria > Aquificota > Sulfurihydrogenibium)
The steps and any description are KEGG's general ones. This genome's genes are matched to them by orthology.
Class: Metabolism > Amino acid metabolism

Tryptophan biosynthesis, chorismate => tryptophan (module M00023, complete in this genome):
1. Chorismate => Anthranilate. Chorismate + Ammonia <=> Anthranilate + Pyruvate + H2O (R00985, EC 4.1.3.27). Catalysed by anthranilate synthase component I: trpE (SULAZ_0315); anthranilate synthase component II: SULAZ_0207. Alternatively: Chorismate + L-Glutamine <=> Anthranilate + Pyruvate + L-Glutamate (R00986, EC 4.1.3.27). Catalysed by anthranilate synthase component I: trpE; anthranilate synthase component II: SULAZ_0207.
2. Anthranilate <=> N-(5-Phospho-D-ribosyl)anthranilate. N-(5-Phospho-D-ribosyl)anthranilate + Diphosphate <=> Anthranilate + 5-Phospho-alpha-D-ribose 1-diphosphate (R01073, EC 2.4.2.18). Catalysed by anthranilate phosphoribosyltransferase: trpD (SULAZ_0181).
3. N-(5-Phospho-D-ribosyl)anthranilate <=> 1-(2-Carboxyphenylamino)-1-deoxy-D-ribulose 5-phosphate (R03509, EC 5.3.1.24). Catalysed by phosphoribosylanthranilate isomerase: trpF (SULAZ_1543).
4. 1-(2-Carboxyphenylamino)-1-deoxy-D-ribulose 5-phosphate <=> Indoleglycerol phosphate. 1-(2-Carboxyphenylamino)-1-deoxy-D-ribulose 5-phosphate <=> Indoleglycerol phosphate + CO2 + H2O (R03508, EC 4.1.1.48). Catalysed by indole-3-glycerol phosphate synthase: trpC (SULAZ_0951).
5. Indoleglycerol phosphate <=> L-Tryptophan. L-Serine + Indoleglycerol phosphate <=> L-Tryptophan + D-Glyceraldehyde 3-phosphate + H2O (R02722, EC 4.2.1.20). Catalysed by tryptophan synthase alpha chain: trpA (SULAZ_0382); tryptophan synthase beta chain: trpB (SULAZ_0850).

Shikimate pathway, phosphoenolpyruvate + erythrose-4P => chorismate (module M00022, partly present):
1. Phosphoenolpyruvate + D-Erythrose 4-phosphate => 2-Dehydro-3-deoxy-D-arabino-heptonate 7-phosphate. Reaction R01826. No gene is listed for this step.
2. 2-Dehydro-3-deoxy-D-arabino-heptonate 7-phosphate => 3-Dehydroquinate. Reaction R03083. No gene is listed for this step.
3. 3-Dehydroquinate <=> 3-Dehydroshikimate. 3-Dehydroquinate <=> 3-Dehydroshikimate + H2O (R03084, EC 4.2.1.10). Catalysed by 3-dehydroquinate dehydratase I: aroD (SULAZ_0902).
4. 3-Dehydroshikimate <=> Shikimate. Shikimate + NADP+ <=> 3-Dehydroshikimate + NADPH + H+ (R02413, EC 1.1.1.25). Catalysed by shikimate dehydrogenase: aroE (SULAZ_1462).
5. Shikimate => Shikimate 3-phosphate. ATP + Shikimate <=> ADP + Shikimate 3-phosphate (R02412, EC 2.7.1.71). Catalysed by shikimate kinase: aroK (SULAZ_0186).
6. Shikimate 3-phosphate <=> 5-O-(1-Carboxyvinyl)-3-phosphoshikimate. Phosphoenolpyruvate + Shikimate 3-phosphate <=> Orthophosphate + 5-O-(1-Carboxyvinyl)-3-phosphoshikimate (R03460, EC 2.5.1.19). Catalysed by 3-phosphoshikimate 1-carboxyvinyltransferase: aroA (SULAZ_0985).
7. 5-O-(1-Carboxyvinyl)-3-phosphoshikimate => Chorismate. 5-O-(1-Carboxyvinyl)-3-phosphoshikimate <=> Chorismate + Orthophosphate (R01714, EC 4.2.3.5). Catalysed by chorismate synthase: aroC (SULAZ_1155).

Tyrosine biosynthesis, chorismate => HPP => tyrosine (module M00025, partly present):
1. Chorismate <=> Prephenate (R01715, EC 5.4.99.5). Catalysed by chorismate mutase / prephenate dehydratase: pheA (SULAZ_0479).
2. Prephenate <=> 3-(4-Hydroxyphenyl)pyruvate. Prephenate + NAD+ <=> 3-(4-Hydroxyphenyl)pyruvate + CO2 + NADH + H+ (R01728, EC 1.3.1.12). Catalysed by prephenate dehydrogenase: SULAZ_0159.
3. 3-(4-Hydroxyphenyl)pyruvate <=> L-Tyrosine. L-Tyrosine + 2-Oxoglutarate <=> 3-(4-Hydroxyphenyl)pyruvate + L-Glutamate (R00734, EC 2.6.1.1, 2.6.1.9). Catalysed by aspartate aminotransferase: SULAZ_0302; histidinol-phosphate aminotransferase: hisC (SULAZ_1128).

Further reactions:
Prephenate => Phenylpyruvate. Prephenate <=> Phenylpyruvate + H2O + CO2 (R01373, EC 4.2.1.51). Catalysed by chorismate mutase / prephenate dehydratase: pheA.
Phenylpyruvate <=> L-Phenylalanine. L-Phenylalanine + 2-Oxoglutarate <=> Phenylpyruvate + L-Glutamate (R00694, EC 2.6.1.1, 2.6.1.9). Catalysed by aspartate aminotransferase: SULAZ_0302; histidinol-phosphate aminotransferase: hisC.
L-Arogenate => L-Phenylalanine. L-Arogenate <=> L-Phenylalanine + H2O + CO2 (R00691, EC 4.2.1.51). Catalysed by chorismate mutase / prephenate dehydratase: pheA.
Indoleglycerol phosphate <=> Indole. Indoleglycerol phosphate <=> Indole + D-Glyceraldehyde 3-phosphate (R02340, EC 4.2.1.20). Catalysed by tryptophan synthase alpha chain: trpA; tryptophan synthase beta chain: trpB.
Indole => L-Tryptophan. L-Serine + Indole <=> L-Tryptophan + H2O (R00674, EC 4.2.1.20). Catalysed by tryptophan synthase alpha chain: trpA; tryptophan synthase beta chain: trpB.
6-Deoxy-5-ketofructose 1-phosphate + L-Aspartate 4-semialdehyde => 2-Amino-3,7-dideoxy-D-threo-hept-6-ulosonic acid. L-Aspartate 4-semialdehyde + 6-Deoxy-5-ketofructose 1-phosphate <=> 2-Amino-3,7-dideoxy-D-threo-hept-6-ulosonic acid + Hydroxypyruvaldehyde phosphate (R08568, EC 2.2.1.10). Catalysed by fructose-bisphosphate aldolase / 2-amino-3,7-dideoxy-D-threo-hept-6-ulosonate synthase: SULAZ_0629.
2-Amino-3,7-dideoxy-D-threo-hept-6-ulosonic acid => 3-Dehydroquinate. 2-Amino-3,7-dideoxy-D-threo-hept-6-ulosonic acid + H2O + NAD+ <=> 3-Dehydroquinate + Ammonia + NADH + H+ (R08569, EC 1.4.1.24). Catalysed by 3-dehydroquinate synthase II: SULAZ_0497.

Modules complete in this genome:
Tryptophan biosynthesis, chorismate => tryptophan (M00023)
